EMBL GEMs Oceanicola granulosus HTCC2516: Nitrogen metabolism
Organism: Oceanicola granulosus HTCC2516
6 reactions and 8 genes.
The model file names no subsystems; reactions are grouped by the subsystem or pathway that their identifiers have in BiGG, VMH, KEGG or MetaCyc, so a group may be only a fragment of its pathway.

1. Allantoinase (ALLTN), EC 3.5.2.5
   Allantoin + H2O => Allantoate + H+  (cytosol)
   Genes: WP_007254785.1 or WP_007256824.1

2. L-glutamate ferredoxin oxidoreductase (GLMS_syn), EC 1.4.7.1
   2-Oxoglutarate + L-Glutamine + 2 H+ + 2 Reduced ferredoxin => 2 L-Glutamate + 2 Oxidized ferredoxin  (cytosol)
   Genes: WP_007255600.1

3. GLYCL 2 (GLYCL_2), EC 2.1.2.10
   CO2 + 5,10-Methylenetetrahydrofolate + NADH + Ammonium => Glycine + NAD+ + 5,6,7,8-Tetrahydrofolate  (cytosol)
   Genes: WP_007254427.1 or WP_007255839.1 or WP_007256506.1

4. Carboxylic acid dissociation (H2CO3D)
   CO2 + H2O <=> Carbonic acid  (cytosol)
   Genes: WP_007255479.1

5. Nitrate reductase (Menaquinol-8) (periplasm) (NO3R2bpp), EC 1.7.99.4
   Menaquinol 8 [cytosol] + Nitrate [periplasm] => Menaquinone 8 [cytosol] + H2O [periplasm] + Nitrite [periplasm]

6. Ureidoglycolate hydrolase (UGLYCH), EC 3.5.3.19
   2 H+ + H2O + (-)-Ureidoglycolate => CO2 + Glyoxylate + 2 Ammonium  (cytosol)
   Genes: WP_007254784.1